# AT4G28140 targets

Organism: Arabidopsis thaliana
Source: PlantRegMap
Method: promoter motif matches that lie in conserved elements or pass the FunTFBS conservation filter

Targets with a functional binding site (FunTFBS) (322):
ABI4 ADNT1 ADR1-L2 AGO5 AP1 ARO1 AT1G01930 AT1G01940 AT1G01990 AT1G02890 AT1G05136 AT1G05860 AT1G08845 AT1G12050 AT1G12845 AT1G13390 AT1G14300 AT1G14310 AT1G14970 AT1G14990 AT1G15830 AT1G16270 AT1G16430 AT1G20060 AT1G20065
AT1G20100 AT1G20110 AT1G20290 AT1G20480 AT1G21528 AT1G23700 AT1G24822 AT1G24851 AT1G25180 AT1G25360 AT1G26640 AT1G26650 AT1G27050 AT1G28140 AT1G29470 AT1G30910 AT1G33260 AT1G34360 AT1G47900 AT1G51370 AT1G52510 AT1G62970 AT1G69070 AT1G70590 AT1G71730
AT1G71740 AT1G76050 AT1G79260 AT2G01480 AT2G01820 AT2G04540 AT2G13422 AT2G16760 AT2G16930 AT2G17972 AT2G18400 AT2G18410 AT2G20060 AT2G21680 AT2G22400 AT2G28090 AT2G29770 AT2G31140 AT2G31920 AT2G35140 AT2G37310 AT2G37320 AT2G37585 AT2G38330 AT2G38660
AT2G40430 AT2G40480 AT2G40760 AT2G42320 AT2G44630 AT2G44640 AT2G46160 AT2G46230 AT3G01820 AT3G01930 AT3G02740 AT3G03010 AT3G03020 AT3G03130 AT3G03230 AT3G04350 AT3G05250 AT3G06150 AT3G06480 AT3G08600 AT3G11591 AT3G13700 AT3G13910 AT3G15260 AT3G22180
AT3G23090 AT3G24518 AT3G26490 AT3G28430 AT3G29305 AT3G29310 AT3G44190 AT3G49100 AT3G49230 AT3G52350 AT3G52860 AT3G53890 AT3G54804 AT3G57157 AT3G57570 AT3G57780 AT3G58140 AT3G59068 AT3G61790 AT3G62810 AT3G62870 AT4G01400 AT4G04614 AT4G11870 AT4G13720
AT4G14145 AT4G16380 AT4G16710 AT4G17140 AT4G17760 AT4G17920 AT4G18150 AT4G22320 AT4G23330 AT4G24840 AT4G25550 AT4G25680 AT4G26480 AT4G27720 AT4G28020 AT4G28800 AT4G30097 AT4G30100 AT4G30990 AT4G33355 AT4G33467 AT4G33985 AT4G34310 AT4G35720 AT4G35730
AT4G37380 AT4G38640 AT4G39986 AT5G01175 AT5G05200 AT5G05210 AT5G05370 AT5G05550 AT5G05670 AT5G06120 AT5G07135 AT5G07140 AT5G07760 AT5G07890 AT5G07900 AT5G09380 AT5G09390 AT5G09560 AT5G10370 AT5G14011 AT5G14050 AT5G14850 AT5G16220 AT5G18180 AT5G19025
AT5G21020 AT5G22340 AT5G24980 AT5G27390 AT5G27400 AT5G27410 AT5G27950 AT5G28660 AT5G37310 AT5G38720 AT5G38730 AT5G40500 AT5G46030 AT5G49530 AT5G51130 AT5G53110 AT5G53850 AT5G54860 AT5G55380 AT5G56140 AT5G58410 AT5G59060 AT5G59070 AT5G59945 AT5G60590
AT5G60963 AT5G64670 AT5G64680 AT5G65170 AT5G65445 AT5G67170 ATDUF1 ATN1 BAG6 BAM1 BMY2 BSK10 CEV1 CHR5 CI51 CLPC1 Cpn60alpha2 CPSF73-II CRK24 CSI1 CYCP4;1 CYP71B34 CYP96A5 DRB4 EMB1674
emb2411 emb2734 emb2737 emb2742 EMB2770 ENO1 ENODL7 ERH3 ESP1 FATB FHY1 FLA17 FUC1 FZF GATA6 GCL2 GH9B1 GolS1 GPAT6 HAM2 HAP6 HB26 HEN2 HIT3 HSFA3
HSL1 IDH-V IMS1 IRX9-L KDTA LACS6 LBD19 LUL2 MAB1 MAML-4 MED22B MEF19 MLO13 MLO9 MOS7 MSL3 MSR1 MSR2 MTM1 MYB77 MYB97 MYBR1 NAGK NRPB5 NTRA
OTP51 PAB8 PABN1 PDIL5-1 PEP PERK14 PERK6 PGSIP6 PIRL2 PNM1 POLD2 POM1 PPa3 PRA1.B2 PRA1.B3 PRA1.F4 PRMT10 PUB23 PUB49 RAD23A RCD1 RECQL2 RHL41 RIN1 RLK
RPB5E RPL3P RRP41L RVE8 SAUR21 SCL28 scpl50 SDR5 SETH3 SKIP5 SLO1 SMO1-2 SOS5 SUT2 SWI3C TEX1 THO5 UBP17 UKL3 WIN1 XT2 XXT4

Targets with a motif in a conserved element (1160):
AT1G71760, CAND1, FEI1, AT1G74929, AT5G61412, AT3G10680, AT3G19274, AT5G24640, AT3G03610, AT5G55600, Tic20-I, AT1G12130, LSM1B, AT1G12500, AT3G62120, AT5G61865, ALDH2C4, WTF1, AT5G13830, RBP45A, ATMG01050, AT2G37035, AT5G14600, AT5G05330, AT5G57310,
AT4G08555, MLH1, DAA1, FU, AT3G58600, AT5G05965, AT4G20790, COS1, PLP8, AT5G17370, AT1G21350, EULS3, AT5G17380, AT3G24840, NPSN13, GLCAK, ORC3, AT2G23118, BET10, AT5G58450, AT1G64500, AT2G45530, AT3G04890, AT3G61800, AT1G52220,
TOC64-V, AT3G09860, AT1G06470, HVA22B, AT2G07751, AT2G33180, ATCG01150, SEC15B, AT3G19508, HKL3, AT1G14780, GIF3, SEN1, GSL8, LGT9, AT5G25080, AT2G39000, AT1G76210, AT2G21690, UMAMIT43-psi, AT2G43720, CYCD5;1, NF-YC4, AT4G32700, ACS8,
AT4G19150, AT1G22570, AT3G02650, AT1G18560, WRKY23, AT5G57460, AT1G73180, AT1G31835, AT5G46390, AT4G36600, AT4G36580, MRH2, AT5G62580, AT5G42950, MS5, AT4G18940, BIOF, ATMG01380, AT2G45320, AT5G37050, Fes1C, AT2G43480, AT2G43800, PEX13, AT4G01270,
CNGC18, FMO GS-OX5, nad4L, AT2G43930, AT1G29030, PLA2-GAMMA, UMAMIT42, AT2G17030, AT2G07746, AtRZ-1b, FLA13, AT4G15830, AT4G38260, AT1G02960, AT4G26400, GSL04, LSMT-L, RS2Z32, CSR1, AT2G46900, FAMT, AT1G44960, AT1G06720, AT1G27570, AT5G14602,
BZIP53, AT2G04230, AT3G18410, AT3G01940, AT4G14920, DI21, AT2G21290, AT2G23321, FMO1, HVA22H, AT4G38140, SS1, BUB3.2, AT2G28790, LWD2, AT2G28480, AT3G04780, ASHR2, XRCC2, EDA9, HAG1, AT5G66080, AFP2, AT1G49140, MSL4,
AN, PDE331, ty2, AT5G19940, CUL1, AT3G11960, AT5G18850, AT3G50651, EYE, AT1G26660, FLA20, AT1G08410, PRR9, AT2G19630, NOL, AT4G18030, AT2G19410, AT5G08110, SIB1, AT5G14530, TOC1, SDG20, AT2G01070, DECOY, AT1G06210,
LTPG1, AT2G23070, AT2G25320, AT2G41760, AT5G50660, AT5G44300, AT1G58983, AT2G36300, AT3G07760, AT1G77480, SD3, AT3G14075, ABCI20, AT5G56260, FTRA2, FBS4, AT2G06960, MYC3, AT4G39345, AT4G19220, AT5G50230, AT1G48650, EMB3129, AT5G24740, AT3G13223,
AT5G18661, AT5G49840, AT5G18200, AT5G38670, AT2G20330, AT1G48560, ABCB29, IMPA-7, OTC, AtSPO22, AT5G58490, AT1G76020, AT2G39020, LCL1, AT2G37240, AT3G01170, EMB2752, AT3G22600, AT5G47360, AT3G11110, AT1G62333, CML37, AT5G58980, AT3G02760, AT1G67300,
FSD3, EXL6, AT1G61770, AT4G10740, AT3G03080, ATMG00140, ccmFN1, MIR405a, MYB42, AT2G48080, UGT71B1, AT3G07530, AT5G10890, AT5G58610, AT1G23410, AT1G58684, RIPK, AT2G43235, AT1G78280, TET2, AT5G19875, AT1G02816, cPT9, AT1G12030, AT3G56120,
AT3G03150, AT4G38405, AT2G39518, GulLO3, OLEO1, AT4G29870, AT1G53325, AT5G67010, AT4G27870, AT5G33280, AT5G44230, AT1G49170, AT1G65230, AT1G56180, AT3G44010, AT1G06840, AT3G03100, AT3G09410, ALDH5F1, SCI1, AT4G19190, Lhca6, AT5G57300, LSF2, G3Pp4,
AT2G35290, AT1G71470, AT2G47530, AT1G52630, AT1G55265, TAF12, AT5G04885, AT3G10030, BSK9, AT4G22830, AT2G13960, AT3G56770, AT3G61010, AT1G51310, AT3G58110, AT1G13610, AT5G01470, TRM10, AT4G39040, STY1, AT5G47090, SAR1, SK2, AT1G74370, AT4G04790,
AT3G57980, AT1G60525, AT4G26555, WRKY19, EMB1789, AT3G50790, AT3G45770, NOXY38, UCH1, AT2G37362, AT1G34020, AT2G44040, AT5G64735, AT1G73090, SSR16, AT5G50890, AT1G17010, AT3G06520, AT2G33280, LARP6a, ERF38, AT1G11220, AT4G10815, CPK16, AT1G05840,
AT3G60805, ATMG00950, AT5G47690, AT2G01300, TIM44-1, AT3G06980, AT3G24860, AT1G74770, LHCB4.2, AT3G52960, AT4G38410, GAUT3, RMI1, AT3G22070, AT4G14320, BAS1, AT1G22860, AT3G09360, AAC1, CCS, AT3G51940, EME1A, SDH1-2, AT2G14247, AT5G60460,
AT5G43590, MGT7, AT3G18870, AT3G04160, AT3G22100, BNS, MIR162b, AT4G21902, AT2G35040, PTP1, RIN4, AT5G15190, AT5G19960, NAC015, AT1G59850, AT1G70630, AT1G28530, GATL2, emb1473, AT3G27240, AT2G18090, AT1G24360, AT1G71020, AT1G73750, AT2G03320,
RPS2, AT3G09430, AT3G49370, AT1G15125, AT1G60080, AT2G41550, AT3G16740, MIR160c, AT2G24945, AT5G38220, RABA2b, AT1G30475, GEK1, XTH19, APO4, AT5G45020, AT5G19150, STV1, AT1G50510, FC1, BGLU46, FRA1, SUC2, AT3G51190, CCR3,
PME44, AT3G02010, FAS2, AT3G01620, EC1.4, SDHAF2, AT3G63400, AT1G03650, AT3G47940, AT2G20790, AT4G23910, AT1G33250, AT4G31430, AT4G25410, AT3G21215, AT3G19630, AT2G23120, AT5G59740, SULA, AT5G19680, AT3G22980, AT3G08750, AT4G37440, BBM, AT1G21327,
AT3G02420, AT2G46150, AT3G01513, ASA2, LOH1, ADF6, MEF8, CIB22, AT5G66840, AT5G41950, AT5G26890, PRL1, AT3G06970, ELC, AT1G66900, AT1G79290, AT3G12460, XXT5, AT5G06043, AT1G01910, AT5G58480, ABCB12, CBL3, AT1G22630, GLY2,
AT4G27090, AT5G02890, AT3G47610, MIR848, AT5G55220, SOX, NOXY2, AT1G48550, AT5G11330, AT5G13780, AT5G51150, MYB87, AT5G11340, AT5G65880, PFL, OCT3, AT3G17620, AT1G62421, NS1, FRO3, SDR3, AT1G51580, AT1G49150, AT1G44770, MEF9,
ATMG00070, VIP3, AT5G19570, EMB1303, AT1G65020, FLA12, AT1G63340, FAP1, AT1G44414, AT4G21720, AT2G05752, ILP1, AT3G01705, ELO3, AT3G10440, SKL2, AT5G27990, AT3G46450, AT4G26225, AT3G58640, AT3G43340, AT1G75335, CSLG1, ROS3, AT5G21378,
AT5G12100, AT4G22630, AT1G28540, AT5G46910, AT1G74456, AT5G19950, AT1G62730, AT5G01780, AT5G53880, PLAT3, ABO6, AT1G09730, AT4G17560, AT4G01865, XRN3, RAP2.7, DEAR2, AT4G27852, WAG1, VPS20.1, AT5G26114, AT1G18540, VRN5, AT5G55580, AT2G34300,
AT3G19870, PRD1, NF-YC1, AT5G05910, AT1G14590, AT1G72500, AT3G61810, AT1G17330, ATMG01370, E1 ALPHA, ATZW10, AT4G08580, AT4G02820, CLUB, AT4G29490, AT4G31930, AT1G21770, PBC1, FtsHi1, AT3G16010, ETR1, P5CS1, AT5G18540, AT3G11470, AT1G64510,
AT3G26130, AT4G12010, AT1G72175, AT1G59359, AT3G01920, AT1G61350, AT1G06200, AT1G08950, AT4G24025, AT5G19300, RDM1, PP7, AT5G59020, ABCB3, AT1G73885, AT5G02815, NDL1, AT2G28920, AT1G27640, AT1G55040, AT3G11640, AT2G36030, RANGAP1, AT3G56870, AT2G21700,
AT3G28695, AT1G80720, SUVH3, AT4G00895, AT5G36280, AT5G16860, AT1G27213, BETA-OHASE 1, IQD20, AT4G30845, AT2G29820, ATMG00360, PUX1, HB51, ATPXG2, AT4G23520, AT5G39535, AT1G55152, AT5G60610, OPS, AT3G05350, NDP1, BIG, AT2G33430, AT4G39150,
AT3G14160, ACA11, AT4G40050, MBAC1, AT3G49910, AT1G14060, AT4G17350, AT4G28010, PEX12, AT5G06360, AT5G42092, AT2G47690, AT2G26450, PRMT3, AT5G04670, AT3G63390, CIL, ATCG00980, APS3, ITPK4, NDPK2, NTRC, ATCG00950, AT1G77940, PLS,
AT1G08400, AT2G04845, AT1G71350, AT4G10630, AT2G07835, AT2G46490, ORC5, AT4G29480, AT1G15530, LCV1, AT3G15670, AT3G45880, AT1G02750, AT4G08460, MYB11, AT1G63380, AT4G39838, AT5G42110, EMB2757, NRAMP6, AT1G15825, AT5G19900, AT4G32510, AT3G12930, AT3G07300,
NRPB2, PDCB5, AT4G07950, PCB2, AT3G60480, EMB2219, AT5G61350, AT5G43680, AT1G08280, MUR3, TSF, UGP2, ATPD, SK20, NFXL2, UNE2, NAC070, AT5G16235, SNM1, AT3G01060, AT2G38680, AT1G70150, AT5G06210, AT5G55505, AT3G55160,
AT1G72530, AT1G08710, AT3G51980, AT2G17020, AT2G41178, AT5G63550, AT2G01060, AT5G16420, HB20, RBL2, AT1G63300, AT3G10720, AT4G32960, VFB1, AT1G15930, AT4G32900, AT1G27400, CKA3, PHOS32, HAOX2, AT5G19151, AT5G49665, SCAR2, MIRO1, AT5G58030,
ISPF, AT4G14330, AT1G73470, LEA18, AT5G62060, 4CL1, CH1, AT2G48100, CPB, AT4G36105, AT2G41225, AT2G20920, AT3G09580, AT5G07960, AT1G01890, AT5G65540, PP2-A15, AT1G04945, GSL11, AT5G57710, AT5G47660, AT3G48660, AT5G01940, AT3G49410, AT2G21720,
AT1G33415, NHL25, AT5G25754, OXA1, RUS2, AT3G19360, AT3G02120, HMGB2, AT5G44330, AT2G40660, APC4, AT3G10950, LARP6c, AT2G44500, AT5G02870, AT1G51440, AT1G77170, AT3G59980, AT1G21340, SEF, AT5G11960, AT5G62840, AT3G54000, RAPTOR1, LHB1B1,
ATG10, AT3G50230, AT3G50370, AT4G03175, NAC077, AT5G10695, ULT1, CFM2, AT2G01710, AT2G27330, NET3A, AT3G06320, PGPS2, A/N-InvC, AT5G08660, AT1G22730, Y14, AT5G58530, AT1G62790, AT5G42770, AT3G60810, AT3G16990, SHI, AT3G01800, AT1G78790,
MEF29, RLP51, AT4G28430, AT1G03350, AT1G11125, NAP7, PIMT2, AT2G38152, AT1G18280, UBP7, HB-8, AT2G03660, AT3G26580, IAR1, AT2G35850, AT3G01850, TCP9, LBD11, RAD23C, AT3G45050, MS3, AT4G21520, AT3G48460, AT1G21610, AT5G24170,
PHR1, HEB1, AT1G23680, AT4G36808, AT3G45820, AT5G44530, AT2G35830, AT5G16210, LpxC4, TPR3, AT5G51770, AT5G02280, AT1G77680, AT4G22580, AT2G43760, GXM2, YUC11, AT2G07672, TIC21, AT4G10750, MSH3, SYN1, TRM5, LKP2, AT4G09830,
AT4G16215, AT5G43870, AT1G15900, AT3G09630, AT4G29090, AT5G44450, SC35, AT4G36660, AT4G38480, ATRAD17, AT4G05170, DPMS1, PRORP2, AT1G30800, LPA1, AT5G08450, AT3G25716, URED, AT5G24450, FHIT, AT2G22530, AT2G35050, RIBA3, AT4G01040, AT1G22750,
PERK7, WRKY48, ARA4, APC7, AT1G63980, AT1G44920, AT3G49930, AT4G09649, AT2G04790, RS31a, AT1G16445, VAD1, AT1G14345, NodGS, AT3G12260, CIPK18, AT3G26630, ALG3, TIC55-II, NHL22, AT5G25070, TIM23-1, DiT1, DHAR3, PRP39,
BSK11, ACR5, AT3G57630, AT2G05755, AT3G14920, CAT5, AT5G63070, AT4G38932, RDR2, B160, AT1G71460, cpHsc70-2, AT1G11510, AT5G53070, AT2G29360, SIGF, EXO70D3, AT4G26490, AT1G07615, AT4G27100, AT1G20691, WOX11, PETE1, AT4G14805, AT1G79915,
AMK2, HSF1, AT1G24350, GATA7, SVR1, AT1G56400, AT1G65080, AT5G51110, AT5G12310, AT5G25420, AT5G08540, AT2G44255, FADA, RAD54, AT5G49110, SP1L5, PLL1, AT4G33060, PAP15, AT2G39530, ARO3, AT1G68568, AT3G17626, WIP3, WRKY15,
PSAH2, CFIM-25, AT2G13440, AT2G25200, AT5G57391, MIR172b, AT3G47010, AT3G49645, GGPS3, AUG6, CYCP1;1, AT1G12470, AT1G01920, AT3G45040, VAB1, CDPK6, EX1, AT1G06750, AIRP2, AT5G65495, AT3G11800, AT5G22794, DBP1, AT5G62930, AT1G03760,
ORP1A, AT1G48820, AT3G47080, ATSUV3, RID3, AT5G11720, AT5G35100, AT1G03150, AT3G60647, RUS1, AT5G10130, AT1G14810, AT4G11300, GH9B7, AT3G01790, AT-HSFA7B, AT1G33290, AT5G12850, ERL1, AT3G29330, AT5G10540, AT4G00585, AT5G10710, AT3G10439, AT4G23930,
OTP85, AT1G18680, AT1G02740, AT5G11480, AT4G26230, GUN4, AT4G31441, AT3G56830, CCD7, SNOR37-2, GDCH, BIO2, AT3G43410, AQI, MORF6, AT1G63370, GIP1, AT5G03820, AT3G17740, AT3G29300, AT5G51510, AT5G15870, AT1G02160, MFP2, CDSP32,
AT1G67792, AT4G20840, AT5G20370, AT2G34970, AT1G44780, NFS1, AT4G02250, BTF3, AT1G26160, LpxC1, MGT5, AT3G62422, AT1G02600, AT4G39404, MRPL11, LFY, AT5G09800, AT5G56940, AT1G77040, AT2G21380, AT4G33905, AT4G00893, AKR2, HIT1, MYB5,
AT4G39925, AT5G02450, AGP9, NP1, AT1G17350, AT4G28180, AT1G11740, PRORP3, AT3G54250, AT5G12320, EMB2261, AT2G22890, AT5G41690, AT4G21065, AT2G40233, AT1G62590, LFR, AT1G35830, ATMAK3, AT4G21660, IMD2, SEC3B, AT1G12020, GCP2, AT1G69587,
DRT102, AT2G31018, ATAF1, WRKY25, AT4G14170, PFK2, AT5G66960, AT3G42660, AT2G43370, MYB119, AT1G03370, AT2G37510, AT4G24170, AT2G23390, AT1G07310, AT3G60150, TPR16, APX6, AT5G18150, PPa4, sks5, RBP47A, E2F1, AT1G71850, NUDX25,
AT3G05220, AT2G47680, SK21, AT4G39745, AT5G65400, AT2G14255, AT3G10860, ATCG01180, AT2G30350, AT2G44970, AGP18, AT5G13340, AT2G38830, RRP4, AT3G26700, AT3G47020, AT3G50130, TERT, AT5G24500, AT5G11850, AT2G24960, RTL1, AT2G35490, NF-YB11, AT1G10720,
AT4G17085, ABCG31, AT3G03160, WRKY42, CRF1, AT3G48490, AT4G15260, MYB122, SECE1, AT5G02850, AT5G66860, AT2G40010, AT2G44730, AT4G24030, AT3G45830, OGG1, AT5G53340, UPL1, AT4G36245, AT1G06730, AT1G54310, AT3G44370, AT2G27660, QUA1, AT4G01870,
AT5G67220, AT4G36370, AT4G16800, CKB2, AT2G03667, MEE69, AT5G52960, AT2G07763, AT1G53330, AT2G38430, AT2G27340, AT5G15300, AT2G44660, AT1G15150, AT4G21903, AT4G10800, FIP2, FASS, MIR860, ATS1, AT3G28750, AT3G26360, AT2G02400, AT4G29640, AT5G25752,
AT5G11840, MAPR2, AT1G64107, CLPX, AT4G13710, ATP-PRT2, AT3G11100, ABO5, NHX3, AT1G48950

Family: ERF
Product: Integrase-type DNA-binding superfamily protein
